AGORA2 Aeromonas hydrophila AH10: Glutamate metabolism
Organism: Aeromonas hydrophila AH10
10 reactions and 13 genes.

1. glutamate racemase (GLUR), EC 5.1.1.3
   D-Glutamate ⇌ L-glutamate  (cytosol)
   Genes: Aeromonas_hydrophila_AH10__.RAST.CDS.113

2. 4-aminobutyrate transaminase (ABTAr), EC 2.6.1.19
   4-Aminobutanoate + 2-Oxoglutarate ⇌ L-glutamate + Succinic semialdehyde  (cytosol)
   Genes: Aeromonas_hydrophila_AH10__.RAST.CDS.1321

3. Glutamine Synthetase (GLNS), EC 6.3.1.2
   ATP + L-glutamate + Ammonium → ADP + L-glutamine + H+ + phosphate  (cytosol)
   Genes: Aeromonas_hydrophila_AH10__.RAST.CDS.4378

4. glutaminase (GLUN), EC 1.4.1.13, 1.4.7.1, 3.5.1.2, 3.5.1.38, 4.3.3.6, 6.3.4.2, 6.3.5.2, 6.3.5.4, 6.3.5.5
   L-glutamine + H2O → L-glutamate + Ammonium  (cytosol)
   Genes: Aeromonas_hydrophila_AH10__.RAST.CDS.858 or Aeromonas_hydrophila_AH10__.RAST.CDS.3944

5. Glutamate Decarboxylase (GLUDC), EC 4.1.1.15
   L-glutamate + H+ → 4-Aminobutanoate + CO2  (cytosol)
   Genes: Aeromonas_hydrophila_AH10__.RAST.CDS.1362 or (Aeromonas_hydrophila_AH10__.RAST.CDS.833 or Aeromonas_hydrophila_AH10__.RAST.CDS.834)

6. glutamate dehydrogenase (NAD) (GLUDxi), EC 1.4.1.4
   L-glutamate + H2O + NAD+ → 2-Oxoglutarate + H+ + NADH + Ammonium  (cytosol)
   Genes: Aeromonas_hydrophila_AH10__.RAST.CDS.2354

7. glutamate dehydrogenase (NADP) (GLUDy), EC 1.4.1.4
   L-glutamate + H2O + NADP+ ⇌ 2-Oxoglutarate + H+ + NADPH + Ammonium  (cytosol)
   Genes: Aeromonas_hydrophila_AH10__.RAST.CDS.2983

8. L-Glutamate:NADP+ oxidoreductase (transaminating) (GLUOX), EC 1.4.1.13
   2 L-glutamate + NADP+ ⇌ 2-Oxoglutarate + L-glutamine + H+ + NADPH  (cytosol)
   Genes: Aeromonas_hydrophila_AH10__.RAST.CDS.1655 and Aeromonas_hydrophila_AH10__.RAST.CDS.1654

9. 1-pyrroline-5-carboxylate dehydrogenase (P5CD), EC 1.5.1.12
   1-Pyrroline-5-carboxylate + 2 H2O + NAD+ → L-glutamate + H+ + NADH  (cytosol)
   Genes: Aeromonas_hydrophila_AH10__.RAST.CDS.3862

10. 1-pyrroline-5-carboxylate dehydrogenase (PUTA3), EC 1.5.1.12
   L-Glutamate 5-semialdehyde + H2O + NAD+ → L-glutamate + 2 H+ + NADH  (cytosol)
   Genes: Aeromonas_hydrophila_AH10__.RAST.CDS.3862